L-cysteine biosynthesis in Mesorhizobium temperatum

Class: Amino-acid biosynthesis. Proteins placed by automatic annotation (unreviewed entries).

Sub-pathway: L-cysteine from L-serine
Step 1 of 2: serine O-acetyltransferase (EC 2.3.1.30). Genes: cysE (CIT26_07570, A0A271LSB1)
  L-serine + acetyl-CoA = O-acetyl-L-serine + CoA [RHEA:24560]
